Homologous recombination - Kitasatospora setae
KEGG pathway ksk03440
Organism: Kitasatospora setae (Prokaryotes > Bacteria > Actinomycetota > Kitasatospora)
Derived from the reference map by orthology, which does not show that the pathway is active here.
Class: Genetic Information Processing > Replication and repair

Genes
* ssb1 (KSE_38900): putative single-stranded DNA-binding protein [K03111]
* ssb2 (KSE_54570): putative single-stranded DNA-binding protein [K03111]
* recF (KSE_39220): putative DNA replication and repair protein RecF [K03629]
* recO (KSE_25450): putative DNA repair protein RecO [K03584]
* recR (KSE_36660): putative recombination protein RecR [K06187]
* recA (KSE_53590): putative protein RecA [K03553]
* ruvA (KSE_14440): putative Holliday junction ATP-dependent DNA helicase RuvA [K03550]
* ruvB (KSE_14430): putative Holliday junction ATP-dependent DNA helicase RuvB [K03551; EC 5.6.2.4]
* ruvC (KSE_14450): putative crossover junction endodeoxyribonuclease RuvC [K01159; EC 3.1.21.10]
* recG (KSE_51580): putative ATP-dependent DNA helicase RecG [K03655; EC 5.6.2.4]
* KSE_54430: putative helicase RecD/TraA family protein [K03581; EC 3.1.11.5]
* dnaE1 (KSE_20850): putative DNA polymerase III subunit alpha [K02337; EC 2.7.7.7]
* dnaE2 (KSE_59330): putative DNA polymerase III subunit alpha [K02337; EC 2.7.7.7]
* dnaN (KSE_39200): putative DNA polymerase III subunit beta [K02338; EC 2.7.7.7]
* dnaX (KSE_36680): putative DNA polymerase III subunit gamma/tau [K02343; EC 2.7.7.7]
* holA (KSE_25840): putative DNA polymerase III subunit delta [K02340; EC 2.7.7.7]
* holB (KSE_35770): putative DNA polymerase III subunit delta' [K02341; EC 2.7.7.7]
* KSE_14590: putative exonuclease [K02342; EC 2.7.7.7]
* KSE_20040: putative exonuclease [K02342; EC 2.7.7.7]
* KSE_26580: putative exonuclease [K02342; EC 2.7.7.7]
* KSE_33650: putative exonuclease [K02342; EC 2.7.7.7]
* dnaQ (KSE_56970): putative DNA polymerase III subunit epsilon [K02342; EC 2.7.7.7]
* priA (KSE_13820): putative primosomal protein N' [K04066; EC 5.6.2.4]
